Aromatic amino acid biosynthesis in Mucinivorans hirudinis

Genome GCA_000723505.1 (Bacteroidota); 13 of 23 orthologous groups present.

- AroGA, 3-deoxy-D-arabino-heptulosonate 7-phosphate (DAHP) synthase (COG2876; EC 2.5.1.54): BN938_2886 (CDN32951.1, 328 aa)
  D-erythrose 4-phosphate + phosphoenolpyruvate + H2O = 7-phospho-2-dehydro-3-deoxy-D-arabino-heptonate + phosphate
- AroB, 3-dehydroquinate synthetase (COG0337; EC 4.2.3.4): BN938_3043 (CDN33105.1, 365 aa)
  7-phospho-2-dehydro-3-deoxy-D-arabino-heptonate = 3-dehydroquinate + phosphate
- AroQ, 3-dehydroquinate dehydratase (COG0757; EC 4.2.1.10): BN938_0964 (CDN31063.1, 143 aa)
  3-dehydroquinate = 3-dehydroshikimate + H2O
- AroE, Shikimate 5-dehydrogenase (COG0169; EC 1.1.1.25): BN938_0822 (CDN30923.1, 231 aa)
  shikimate + NADP(+) = 3-dehydroshikimate + NADPH + H(+)
- AroK, Shikimate kinase (COG0703; EC 2.7.1.71): BN938_1917 (CDN31996.1, 171 aa)
  shikimate + ATP = 3-phosphoshikimate + ADP + H(+)
- AroA, 5-enolpyruvylshikimate-3-phosphate synthase (COG0128; EC 2.5.1.19): BN938_2049 (CDN32122.1, 639 aa)
  3-phosphoshikimate + phosphoenolpyruvate = 5-O-(1-carboxyvinyl)-3-phosphoshikimate + phosphate
- AroC, Chorismate synthase (COG0082; EC 4.2.3.5): BN938_1435 (CDN31522.1, 324 aa)
  5-O-(1-carboxyvinyl)-3-phosphoshikimate = chorismate + phosphate
- PheA, Chorismate mutase (COG1605; EC 5.4.99.5): BN938_2886 (CDN32951.1, 328 aa)
  chorismate = prephenate
- PheA2, Prephenate dehydratase (COG0077; EC 4.2.1.51): BN938_2884 (CDN32949.1, 278 aa)
  prephenate + H(+) = 3-phenylpyruvate + CO2 + H2O
- TyrA, Prephenate dehydrogenase (COG0287; EC 1.3.1.12): BN938_2885 (CDN32950.1, 278 aa)
  prephenate + NAD(+) = 3-(4-hydroxyphenyl)pyruvate + CO2 + NADH
- TrpE, Anthranilate/para-aminobenzoate synthases component I (COG0147): BN938_0040 (CDN30147.1, 322 aa)
- PabA, Anthranilate/para-aminobenzoate synthase component II (glutamine amidotransferase) (COG0512): BN938_0041 (CDN30148.1, 186 aa)
- TrpB2, Predicted alternative tryptophan synthase beta-subunit (paralog of TrpB) (COG1350; EC 4.2.1.20): BN938_1186 (CDN31280.1, 454 aa)
  (1S,2R)-1-C-(indol-3-yl)glycerol 3-phosphate + L-serine = D-glyceraldehyde 3-phosphate + L-tryptophan + H2O
Not found in this genome: AroG1 (COG0722), AroG2 (COG3200), AroD (COG0710), AroK2 (COG1685), AroH (COG4401), TrpD (COG0547), TrpF (COG0135), TrpC (COG0134), TrpA (COG0159), TrpB (COG0133)
